Organism: Bremerella volcania Pan97, genome GCF_007748115.1 (Planctomycetota); 19 of 23 orthologous groups of one pathway present.

- AroGA, 3-deoxy-D-arabino-heptulosonate 7-phosphate (DAHP) synthase (COG2876; EC 2.5.1.54): Pan97_RS06690 (WP_144971344.1, 341 aa)
- AroG1, 3-deoxy-D-arabino-heptulosonate 7-phosphate (DAHP) synthase (COG0722; EC 2.5.1.54): Pan97_RS18250 (WP_315861149.1, 352 aa)
- AroB, 3-dehydroquinate synthetase (COG0337; EC 4.2.3.4): Pan97_RS12960 (WP_144973160.1, 373 aa)
- AroD, 3-dehydroquinate dehydratase (COG0710; EC 4.2.1.10): Pan97_RS07360 (WP_144971464.1, 496 aa)
- AroE, Shikimate 5-dehydrogenase (COG0169; EC 1.1.1.25): Pan97_RS00065 (WP_196782227.1, 282 aa), Pan97_RS07360 (WP_144971464.1, 496 aa)
- AroK, Shikimate kinase (COG0703; EC 2.7.1.71): Pan97_RS07365 (WP_144971465.1, 178 aa), Pan97_RS14370 (WP_144973645.1, 177 aa)
- AroA, 5-enolpyruvylshikimate-3-phosphate synthase (COG0128; EC 2.5.1.19): Pan97_RS15250 (WP_144973964.1, 425 aa)
- AroC, Chorismate synthase (COG0082; EC 4.2.3.5): Pan97_RS05135 (WP_144971062.1, 381 aa)
- PheA, Chorismate mutase (COG1605; EC 5.4.99.5): Pan97_RS17195 (WP_144974653.1, 362 aa)
- AroH, Chorismate mutase AroH (COG4401; EC 5.4.99.5): Pan97_RS23180 (WP_144976785.1, 141 aa)
- PheA2, Prephenate dehydratase (COG0077; EC 4.2.1.51): Pan97_RS17195 (WP_144974653.1, 362 aa)
- TyrA, Prephenate dehydrogenase (COG0287; EC 1.3.1.12): Pan97_RS17075 (WP_144974608.1, 285 aa)
- TrpE, Anthranilate/para-aminobenzoate synthases component I (COG0147): Pan97_RS08915 (WP_144971743.1, 504 aa), Pan97_RS12635 (WP_196782378.1, 476 aa)
- PabA, Anthranilate/para-aminobenzoate synthase component II (glutamine amidotransferase) (COG0512): Pan97_RS12640 (WP_144973053.1, 221 aa), Pan97_RS25855 (WP_144977912.1, 199 aa)
- TrpD, Anthranilate phosphoribosyltransferase glycosyltransferase domain (COG0547; EC 2.4.2.18): Pan97_RS04385 (WP_196782279.1, 337 aa)
- TrpF, Phosphoribosylanthranilate isomerase (COG0135; EC 5.3.1.24): Pan97_RS20905 (WP_165698889.1, 224 aa)
- TrpC, Indole-3-glycerol phosphate synthase (COG0134; EC 4.1.1.48): Pan97_RS00590 (WP_144969757.1, 263 aa)
- TrpA, Tryptophan synthase alpha chain (COG0159; EC 4.2.1.20): Pan97_RS08830 (WP_144971729.1, 267 aa)
- TrpB, Tryptophan synthase beta chain (COG0133; EC 4.2.1.20): Pan97_RS08835 (WP_196782328.1, 404 aa)
Not found in this genome: AroG2 (COG3200), AroQ (COG0757), AroK2 (COG1685), TrpB2 (COG1350)

Pathway or system: Aromatic amino acid biosynthesis.
